Citrate cycle (TCA cycle) - Pseudolactococcus paracarnosus
KEGG pathway lpaa00020
Organism: Pseudolactococcus paracarnosus (Prokaryotes > Bacteria > Bacilli > Pseudolactococcus)
Derived from the reference map by orthology, which does not show that the pathway is active here.
Class: Metabolism > Carbohydrate metabolism

[Citrate cycle, first carbon oxidation, oxaloacetate => 2-oxoglutarate (module M00010, complete in this genome)]
1) Oxaloacetate + Acetyl-CoA <=> Citrate. Citrate + CoA <=> Acetyl-CoA + H2O + Oxaloacetate (R00351, EC 2.3.3.1). Catalysed by citrate synthase: BHS01_04750.
2) Citrate <=> Isocitrate. Citrate <=> cis-Aconitate + H2O (R01325, EC 4.2.1.3). Catalysed by aconitate hydratase: BHS01_04755. Then: Isocitrate <=> cis-Aconitate + H2O (R01900, EC 4.2.1.3). Catalysed by aconitate hydratase: BHS01_04755. Alternatively: Citrate <=> Isocitrate (R01324, EC 4.2.1.3). Catalysed by aconitate hydratase: BHS01_04755.
3) Isocitrate => 2-Oxoglutarate. Isocitrate + NADP+ <=> Oxalosuccinate + NADPH + H+ (R01899, EC 1.1.1.42). Catalysed by isocitrate dehydrogenase: BHS01_04760. Then: Oxalosuccinate <=> 2-Oxoglutarate + CO2 (R00268, EC 1.1.1.42). Catalysed by isocitrate dehydrogenase: BHS01_04760. Alternatively: Isocitrate + NADP+ <=> 2-Oxoglutarate + CO2 + NADPH + H+ (R00267, EC 1.1.1.42). Catalysed by isocitrate dehydrogenase: BHS01_04760.

[Pyruvate oxidation, pyruvate => acetyl-CoA (module M00307, complete in this genome)]
1) Pyruvate + Thiamin diphosphate => 2-(alpha-Hydroxyethyl)thiamine diphosphate. Pyruvate + Thiamin diphosphate <=> 2-(alpha-Hydroxyethyl)thiamine diphosphate + CO2 (R00014, EC 1.2.4.1). Catalysed by pyruvate dehydrogenase E1 component subunit alpha: BHS01_07450; pyruvate dehydrogenase E1 component subunit beta: BHS01_07445.
2) 2-(alpha-Hydroxyethyl)thiamine diphosphate + Enzyme N6-(lipoyl)lysine <=> [Dihydrolipoyllysine-residue acetyltransferase] S-acetyldihydrolipoyllysine + Thiamin diphosphate (R03270, EC 1.2.4.1). Catalysed by pyruvate dehydrogenase E1 component subunit alpha: BHS01_07450; pyruvate dehydrogenase E1 component subunit beta: BHS01_07445.
3) [Dihydrolipoyllysine-residue acetyltransferase] S-acetyldihydrolipoyllysine <=> Acetyl-CoA + Enzyme N6-(dihydrolipoyl)lysine. Acetyl-CoA + Enzyme N6-(dihydrolipoyl)lysine <=> CoA + [Dihydrolipoyllysine-residue acetyltransferase] S-acetyldihydrolipoyllysine (R02569, EC 2.3.1.12). Catalysed by pyruvate dehydrogenase E2 component (dihydrolipoyllysine-residue acetyltransferase): BHS01_07440.
Alternative to steps 1-3: Pyruvate => Acetyl-CoA. Pyruvate + CoA + NAD+ <=> Acetyl-CoA + CO2 + NADH + H+ (R00209, EC 1.2.1.104). Catalysed by pyruvate dehydrogenase E1 component subunit alpha: BHS01_07450; pyruvate dehydrogenase E1 component subunit beta: BHS01_07445; dihydrolipoyl dehydrogenase: BHS01_07435; pyruvate dehydrogenase E2 component (dihydrolipoyllysine-residue acetyltransferase): BHS01_07440. Alternatively: 2 Reduced ferredoxin + Acetyl-CoA + CO2 + 2 H+ <=> 2 Oxidized ferredoxin + Pyruvate + CoA (R01196, EC 1.2.7.1). Catalysed by pyruvate-ferredoxin/flavodoxin oxidoreductase: BHS01_08160. Alternatively: Pyruvate + CoA + Oxidized flavodoxin <=> Acetyl-CoA + CO2 + Reduced flavodoxin (R10866, EC 1.2.8.1). Catalysed by pyruvate-ferredoxin/flavodoxin oxidoreductase: BHS01_08160.
4) Enzyme N6-(dihydrolipoyl)lysine <=> Enzyme N6-(lipoyl)lysine. Enzyme N6-(dihydrolipoyl)lysine + NAD+ <=> Enzyme N6-(lipoyl)lysine + NADH + H+ (R07618, EC 1.8.1.4). Catalysed by dihydrolipoyl dehydrogenase: BHS01_07435.

[Further reactions]
Pyruvate => Oxaloacetate. ATP + Pyruvate + HCO3- <=> ADP + Orthophosphate + Oxaloacetate (R00344, EC 6.4.1.1). Catalysed by pyruvate carboxylase: BHS01_02625.

[Modules complete in this genome]
Citrate cycle, first carbon oxidation, oxaloacetate => 2-oxoglutarate (M00010)
Pyruvate oxidation, pyruvate => acetyl-CoA (M00307)
